Ascorbate and aldarate metabolism - Thermococcus camini
KEGG pathway tcq00053
Organism: Thermococcus camini (Prokaryotes > Archaea > Methanobacteriota > Thermococcus)
The steps and any description are KEGG's general ones. This genome's genes are matched to them by orthology.
Class: Metabolism > Carbohydrate metabolism

UDP-GlcA/GalA biosynthesis, UDP-Glc => UDP-GlcA => UDP-GalA (module M00999, complete in this genome):
1) UDP-glucose => UDP-glucuronate. UDP-glucose + H2O + 2 NAD+ <=> UDP-glucuronate + 2 NADH + 2 H+ (R00286, EC 1.1.1.22). Catalysed by UDPglucose 6-dehydrogenase: aglM (TIRI35C_0187).
2) UDP-glucuronate <=> UDP-D-galacturonate (R01385, EC 5.1.3.6). Catalysed by UDP-glucuronate 4-epimerase: TIRI35C_0185.

Modules complete in this genome:
UDP-GlcA/GalA biosynthesis, UDP-Glc => UDP-GlcA => UDP-GalA (M00999)
